Regulon: Traes_5AS_2F996234C targets (part 2 of 2)
Species: Triticum aestivum
Database: PlantRegMap

Genes with the motif in their promoter, continued:
Traes_3DL_DBC49241D Traes_3DL_F1D23CAC0 Traes_3DL_F4BE49DD2 Traes_3DL_FEF2EE874 Traes_3DS_031A77688 Traes_3DS_19228E5AD Traes_3DS_1E1F5A22E Traes_3DS_6C1DF98E8 Traes_3DS_6EA365B00 Traes_3DS_88514D123 Traes_3DS_A6E106745 Traes_3DS_CE5B889CC Traes_3DS_FE77D6C8C Traes_4AL_08BFFB6F7 Traes_4AL_0E751A9D3 Traes_4AL_1CC83F0F7 Traes_4AL_2126BB3BD Traes_4AL_27FCF3D8A Traes_4AL_2852A5F72 Traes_4AL_2E4552E00 Traes_4AL_2E9B496F6 Traes_4AL_30684624B Traes_4AL_313E02864 Traes_4AL_405CA738F Traes_4AL_45413B08D
Traes_4AL_4A080898E Traes_4AL_4C77032C3 Traes_4AL_4E6C408DC Traes_4AL_573E93FCC Traes_4AL_5D644DE5A Traes_4AL_5DF356F5A Traes_4AL_622E46DDF Traes_4AL_7314A1861 Traes_4AL_7D9AE3F65 Traes_4AL_80FA5B873 Traes_4AL_81CD2F1AF Traes_4AL_838610882 Traes_4AL_862B77F1D Traes_4AL_8952EE772 Traes_4AL_89D08AD10 Traes_4AL_8A535E6C9 Traes_4AL_8AB32B94F Traes_4AL_91F5B5ECE Traes_4AL_99FE3F457 Traes_4AL_9CCB092A0 Traes_4AL_A21C27BCB Traes_4AL_A92657C6E Traes_4AL_B2BAE836A Traes_4AL_B32330729 Traes_4AL_B730CAA47
Traes_4AL_B88891C7A Traes_4AL_BB919E3D0 Traes_4AL_C2267850C Traes_4AL_C43A8327A Traes_4AL_C6DEABC36 Traes_4AL_CAC70912E Traes_4AL_CDEA91142 Traes_4AL_CF6130092 Traes_4AL_D00AB8CFA Traes_4AL_D173BC8C9 Traes_4AL_D2491FC70 Traes_4AL_D3DC00F7F Traes_4AL_D49BB2C53 Traes_4AL_D68C3FE3B Traes_4AL_D6B61EC76 Traes_4AL_E49650760 Traes_4AL_F23B2CEFB Traes_4AL_F52F9F1BE Traes_4AS_174B77945 Traes_4AS_189C692A4 Traes_4AS_18B1C3691 Traes_4AS_2558D388E Traes_4AS_2FF2E3CAF Traes_4AS_406D63648 Traes_4AS_51C01DC16
Traes_4AS_5335AE1B0 Traes_4AS_5A0162DFE Traes_4AS_5C12E744E Traes_4AS_5C36E4DE1 Traes_4AS_636DF8B4C Traes_4AS_68B3D79A1 Traes_4AS_73073BE58 Traes_4AS_7B559A9E3 Traes_4AS_7FB4CF5D7 Traes_4AS_89D08AD10 Traes_4AS_8CB8638D5 Traes_4AS_94D7A563D Traes_4AS_AC168E26D Traes_4AS_AEE55FE7F Traes_4AS_BBC136415 Traes_4AS_C30D5DC8B Traes_4AS_D5F8B2031 Traes_4AS_D6A6488C9 Traes_4AS_D6E6B310D Traes_4AS_D95D10893 Traes_4AS_E19D15897 Traes_4BL_00029A6DB Traes_4BL_031666EE1 Traes_4BL_070598124 Traes_4BL_07AF742E1
Traes_4BL_0C898C5C8 Traes_4BL_1B824E6A2 Traes_4BL_2847E4F04 Traes_4BL_2C839830E Traes_4BL_31B72C99A Traes_4BL_32F50466D Traes_4BL_40A970E2C Traes_4BL_4628B00BD Traes_4BL_4960EB1CC Traes_4BL_5091DE58E Traes_4BL_547B966D2 Traes_4BL_6AD875D11 Traes_4BL_6FDCC8F1E Traes_4BL_760143D11 Traes_4BL_7C94AFC28 Traes_4BL_80D753D88 Traes_4BL_95197062C Traes_4BL_C31F68A42 Traes_4BL_D0B7B175D Traes_4BL_DC4681BD8 Traes_4BL_E45D5B44C Traes_4BL_E74923982 Traes_4BL_F3313D3D9 Traes_4BL_F3DF9F08D Traes_4BS_0E164F5D8
Traes_4BS_1978E4612 Traes_4BS_1DACC49DE Traes_4BS_23B0029CF Traes_4BS_2C8D59BE2 Traes_4BS_31D2C245A Traes_4BS_3DB01872E Traes_4BS_42361CB8D Traes_4BS_47D724CC1 Traes_4BS_4B1025766 Traes_4BS_4BCA03A6C Traes_4BS_586BB4FEC Traes_4BS_59F3F68D1 Traes_4BS_5CBD849D0 Traes_4BS_64FB912EE Traes_4BS_6527BBD54 Traes_4BS_6B1B80FE9 Traes_4BS_6D9FC4E57 Traes_4BS_73877C61B Traes_4BS_7E022A3E8 Traes_4BS_7E148E56E Traes_4BS_8403647F6 Traes_4BS_939C79184 Traes_4BS_96BD83721 Traes_4BS_98CE54365 Traes_4BS_A82D5F753
Traes_4BS_AAC040C5E Traes_4BS_AD3C7F651 Traes_4BS_AD4D5EABC Traes_4BS_AD5BC4F6E Traes_4BS_AFE01397D Traes_4BS_B9358BF51 Traes_4BS_C0973D1DA Traes_4BS_CA5BAEA4C Traes_4BS_D159CAB31 Traes_4BS_DB39B6447 Traes_4DL_084504C97 Traes_4DL_08575C185 Traes_4DL_0CB42BFD6 Traes_4DL_122193BA9 Traes_4DL_134D8F5E9 Traes_4DL_23BF1E242 Traes_4DL_2F3B21C03 Traes_4DL_349F4D4EB Traes_4DL_36D5EAC55 Traes_4DL_40A02DCA5 Traes_4DL_441AD0ABA Traes_4DL_4448E934B1 Traes_4DL_4A0341E1A Traes_4DL_4CDA95BCC Traes_4DL_51AF3F4D8
Traes_4DL_5A5A5E793 Traes_4DL_5F364F238 Traes_4DL_61A868EDD Traes_4DL_67AFD232E Traes_4DL_70B1BC138 Traes_4DL_78705D128 Traes_4DL_814AC7C36 Traes_4DL_83C41A77C1 Traes_4DL_879C8557D Traes_4DL_8C706AC68 Traes_4DL_93ED29C3E Traes_4DL_963210352 Traes_4DL_99168B17C Traes_4DL_9CF504852 Traes_4DL_ACE410262 Traes_4DL_B57A76D40 Traes_4DL_BA6AD151A Traes_4DL_C9976C296 Traes_4DL_CB8E1061C Traes_4DL_D0A1423D9 Traes_4DL_D0B75C9AE Traes_4DL_DA6473F12 Traes_4DL_DB198125D Traes_4DL_DC1C9D80E Traes_4DL_E3C36ADCB
Traes_4DL_ECEE169A7 Traes_4DL_EF0269A82 Traes_4DL_F3005516A Traes_4DL_F4D7728EC Traes_4DS_030590E8C Traes_4DS_03EA4A9DF Traes_4DS_08BF9A0BF Traes_4DS_09DE05246 Traes_4DS_0A0A9BE5B Traes_4DS_0A0EE806A Traes_4DS_227115BEB Traes_4DS_26272902A Traes_4DS_26BB723C8 Traes_4DS_29B7D0F80 Traes_4DS_3410339F1 Traes_4DS_350E04A75 Traes_4DS_35DD2F4B9 Traes_4DS_433A1A466 Traes_4DS_4CF7C00FE Traes_4DS_5FB0A269E Traes_4DS_6B94D4FA6 Traes_4DS_745259037 Traes_4DS_75CA84065 Traes_4DS_8DA279F0E Traes_4DS_95156451B
Traes_4DS_993693839 Traes_4DS_99508C00B Traes_4DS_9B2B7A2AD Traes_4DS_A8B6C23C4 Traes_4DS_AEB645E0A Traes_4DS_AFC1FE8ED Traes_4DS_B5900A374 Traes_4DS_B6DBAD859 Traes_4DS_BD48EEAD8 Traes_4DS_BD5E598C4 Traes_4DS_CB5AE2007 Traes_4DS_D92BBDDB7 Traes_4DS_DD16B718A Traes_4DS_F32F2E7F7 Traes_4DS_FBE061CDD Traes_5AL_03EDCE239 Traes_5AL_0577438E2 Traes_5AL_07951DCB6 Traes_5AL_0C2D144B0 Traes_5AL_1C608F1B5 Traes_5AL_23BB38B0A Traes_5AL_339349752 Traes_5AL_427F7CFF5 Traes_5AL_4B902875D Traes_5AL_4EBA82A84
Traes_5AL_5FACAB619 Traes_5AL_7F5D50A4C Traes_5AL_965CBF4CF Traes_5AL_9775A72F6 Traes_5AL_9BB3D36D2 Traes_5AL_A197DB08D Traes_5AL_B23B82B46 Traes_5AL_B74B6D583 Traes_5AL_C3F3E95BC Traes_5AL_C7DCA92BF Traes_5AL_CDD4A02E7 Traes_5AL_CFA8EDF16 Traes_5AL_D03E7F2F7 Traes_5AL_DF67B2B34 Traes_5AL_E9CD0C69B Traes_5AL_EDF2DD187 Traes_5AS_092DF7A4F Traes_5AS_1A09DA82F Traes_5AS_4931A4B26 Traes_5AS_4A1933639 Traes_5AS_4C6545678 Traes_5AS_531F4408E Traes_5AS_8C24B3F76 Traes_5AS_C7A2BE5AD Traes_5AS_E5FD82E36
Traes_5AS_F20289CB5 Traes_5AS_F882F5C3A Traes_5AS_FC3C5CA46 Traes_5BL_034CDA80D Traes_5BL_04768821D Traes_5BL_05AC7CEC0 Traes_5BL_111F425F6 Traes_5BL_11590C35D Traes_5BL_12DDAD398 Traes_5BL_152502DB5 Traes_5BL_175E0D966 Traes_5BL_19FF81B34 Traes_5BL_1D3F1BCC2 Traes_5BL_1D5232649 Traes_5BL_214073888 Traes_5BL_2D61BA03D Traes_5BL_36FA5F5A2 Traes_5BL_37FF169AA Traes_5BL_383D0D512 Traes_5BL_3AC8B8F76 Traes_5BL_3D3F5564B Traes_5BL_3E7812C78 Traes_5BL_42354E8D4 Traes_5BL_4435914D0 Traes_5BL_44AF2D5F3
Traes_5BL_46573BE8B Traes_5BL_4A139A5DB Traes_5BL_4BD591B9A Traes_5BL_4DFC096CB Traes_5BL_5135C4ABA Traes_5BL_54287EF3D Traes_5BL_54287EF3D1 Traes_5BL_5D4B8010C Traes_5BL_5D8E3A685 Traes_5BL_5F55D84A9 Traes_5BL_5FEF74B20 Traes_5BL_686C04088 Traes_5BL_6B3A76B8A Traes_5BL_6D851E31A Traes_5BL_6E029E99B Traes_5BL_6E4024365 Traes_5BL_6E4AE0146 Traes_5BL_71C9BC55C Traes_5BL_754C82B90 Traes_5BL_775D43287 Traes_5BL_796951F84 Traes_5BL_7C3E4FB65 Traes_5BL_7C54A425E Traes_5BL_7E69810D5 Traes_5BL_8054CBDB6
Traes_5BL_8740ABFAA Traes_5BL_8875EC73C Traes_5BL_88E594FCF Traes_5BL_8A636E129 Traes_5BL_8C585DC56 Traes_5BL_8D93CA915 Traes_5BL_8DEB9794C Traes_5BL_8E9CB3D87 Traes_5BL_8EE2EA39D Traes_5BL_8FCE589E6 Traes_5BL_917DF323B Traes_5BL_9373ABC8F Traes_5BL_9CC98DD38 Traes_5BL_A24CA9C83 Traes_5BL_A364C6896 Traes_5BL_A6854B422 Traes_5BL_A71207B7A Traes_5BL_A80E47C5F Traes_5BL_AA36BC1E0 Traes_5BL_AB6370F5F Traes_5BL_AD734CCEF Traes_5BL_AF67BF4C6 Traes_5BL_AFDA80E42 Traes_5BL_B1B876BCF Traes_5BL_B250A6E50
Traes_5BL_B760E76FE Traes_5BL_C02570726 Traes_5BL_C0DB1B524 Traes_5BL_C4B27C0A9 Traes_5BL_CAC786051 Traes_5BL_CC9BCD6EC Traes_5BL_CE34DE2D7 Traes_5BL_D3C640E3E Traes_5BL_D49191D4B Traes_5BL_D749C6829 Traes_5BL_D8830A0DF Traes_5BL_DB83FBE911 Traes_5BL_DC1CB281C Traes_5BL_DEA3A6241 Traes_5BL_DFD0C2417 Traes_5BL_E1895F639 Traes_5BL_E491AA5F3 Traes_5BL_EC1F3715B1 Traes_5BL_EED7030F7 Traes_5BL_EF3CE8FD3 Traes_5BL_F0C37D1AE1 Traes_5BL_F11003290 Traes_5BL_F1596361A Traes_5BL_FE4793D6A Traes_5BS_0004BE231
Traes_5BS_1012AD486 Traes_5BS_160C44A80 Traes_5BS_2318BDAA8 Traes_5BS_23ED32DC9 Traes_5BS_2A1700040 Traes_5BS_53A70822C Traes_5BS_5DA6D7379 Traes_5BS_5F964C9F1 Traes_5BS_602200716 Traes_5BS_7C0EA9D4A Traes_5BS_904E61885 Traes_5BS_9384D46B3 Traes_5BS_965D5D9A4 Traes_5BS_98C73F5CA Traes_5BS_ACADC6031 Traes_5BS_ADE4EB1F3 Traes_5BS_B07DC23E2 Traes_5BS_B590A9E51 Traes_5BS_B691C6114 Traes_5BS_B6D69D252 Traes_5BS_CA56C0501 Traes_5BS_D868C7CAC Traes_5BS_DC1F9ADEB Traes_5BS_E63B64042 Traes_5BS_F5683D9E0
Traes_5BS_FA4ED796F Traes_5DL_05396BE58 Traes_5DL_0E8610152 Traes_5DL_15CC51E3F Traes_5DL_168384C09 Traes_5DL_16E4E263A Traes_5DL_19AC3DFAE Traes_5DL_1B21D9A26 Traes_5DL_20FF8C565 Traes_5DL_23B64967F Traes_5DL_23DC02B35 Traes_5DL_298BDEE72 Traes_5DL_2FE2243C6 Traes_5DL_32522985E Traes_5DL_3675AE907 Traes_5DL_36D55F65F Traes_5DL_3BB6646C6 Traes_5DL_3FC31F9ED Traes_5DL_426297FC7 Traes_5DL_432CC0CB0 Traes_5DL_46C45EC36 Traes_5DL_50D6A231C Traes_5DL_5DF1A8809 Traes_5DL_658935E6C Traes_5DL_67A38E9B7
Traes_5DL_7AD8F60AA Traes_5DL_7E789B13F Traes_5DL_811A8382F Traes_5DL_8410302DB Traes_5DL_84C49FB59 Traes_5DL_8B653AFEC Traes_5DL_9514E8BB7 Traes_5DL_98FA0887C Traes_5DL_9AA176C1D Traes_5DL_A447C5595 Traes_5DL_A86D8E03D Traes_5DL_A9969D596 Traes_5DL_AB89107D7 Traes_5DL_AB989ABB3 Traes_5DL_AF588196A Traes_5DL_B62591910 Traes_5DL_BD1C8E19E Traes_5DL_D3DF5A790 Traes_5DL_D62C30008 Traes_5DL_DD9491112 Traes_5DL_DFE47E78E Traes_5DL_E8DC0E971 Traes_5DL_EB0DFC42B Traes_5DL_ED021ABEF Traes_5DL_ED4C1019A
Traes_5DL_F5063699D Traes_5DL_F6C0F4E7B Traes_5DL_FBC023215 Traes_5DS_009991B35 Traes_5DS_09D7A479D Traes_5DS_0E372318D Traes_5DS_19425E3EE Traes_5DS_2730135CD Traes_5DS_2E06A1F03 Traes_5DS_314B86DEF Traes_5DS_32A6162BC Traes_5DS_369D74E05 Traes_5DS_36DBBAD1C Traes_5DS_392CA35C8 Traes_5DS_7722ED6BA Traes_5DS_7FAA14A05 Traes_5DS_9592FAB7B Traes_5DS_A586F7675 Traes_5DS_AAFC44739 Traes_5DS_D0C011692 Traes_5DS_D7B7054DB1 Traes_5DS_D90F8549E Traes_5DS_F694FA81E Traes_6AL_05B2D9EA7 Traes_6AL_27614BB52
Traes_6AL_27E1A0082 Traes_6AL_2B4A305CD Traes_6AL_36AE1B4CF Traes_6AL_36AE1B4CF1 Traes_6AL_412CE3037 Traes_6AL_4CCBB8843 Traes_6AL_55A2DB2C6 Traes_6AL_5A1E4E547 Traes_6AL_5B7EC197B Traes_6AL_6AA673AB6 Traes_6AL_6E8059B81 Traes_6AL_727AEFCD4 Traes_6AL_76DE377C6 Traes_6AL_7C68630FC Traes_6AL_873D3160C Traes_6AL_8B1EA1513 Traes_6AL_8C94AE87C Traes_6AL_8E665D0BD Traes_6AL_9540BE70A Traes_6AL_9AABD35D5 Traes_6AL_AEACFAAA3 Traes_6AL_B13BFCFF8 Traes_6AL_B393E6BCC Traes_6AL_BC4C52162 Traes_6AL_C9D0A5ABC
Traes_6AL_DDE511CE5 Traes_6AL_E70725BF0 Traes_6AS_0732EF72F Traes_6AS_07C7F2F42 Traes_6AS_0A4ECA583 Traes_6AS_13B35201B Traes_6AS_17FE76C4F Traes_6AS_18F0EEEE5 Traes_6AS_1DAD86BDD Traes_6AS_274553918 Traes_6AS_27F061A1C Traes_6AS_2B94135CD Traes_6AS_3574FDE6A Traes_6AS_36EAEADDD Traes_6AS_37D27137E Traes_6AS_4281B9AFC Traes_6AS_4C413AC53 Traes_6AS_530C1387E Traes_6AS_56FCD068F Traes_6AS_57E2B2AA2 Traes_6AS_606F61E8B Traes_6AS_72CF3F5891 Traes_6AS_75C642805 Traes_6AS_75C6428051 Traes_6AS_7C8C8548B
Traes_6AS_7D9BD122A Traes_6AS_81704FC36 Traes_6AS_88A3E07C5 Traes_6AS_8A865BB1E Traes_6AS_8B34965E8 Traes_6AS_8C0D1110B Traes_6AS_8D3F2850F Traes_6AS_8DDE1D849 Traes_6AS_97A83A8F3 Traes_6AS_998C62B56 Traes_6AS_A144A66D1 Traes_6AS_ADCD6AB01 Traes_6AS_B5351634D1 Traes_6AS_BB50B129B Traes_6AS_BC0BD9D84 Traes_6AS_C0CDA6A86 Traes_6AS_C55463572 Traes_6AS_D2C4B6408 Traes_6AS_D7528CBFE Traes_6AS_DAF6516B9 Traes_6AS_E89EE5F07 Traes_6AS_F061F607E Traes_6AS_F23158B25 Traes_6BL_005314A5D Traes_6BL_40771391A
Traes_6BL_48979D7AF Traes_6BL_492EA40C0 Traes_6BL_4D9C6410F Traes_6BL_68802DE27 Traes_6BL_708F113B2 Traes_6BL_748AF1841 Traes_6BL_92A65F04F Traes_6BL_972519120 Traes_6BL_9762E8C64 Traes_6BL_98F3C9404 Traes_6BL_C4853F943 Traes_6BL_D49749AD8 Traes_6BL_DCD9858FA Traes_6BL_E02BC2501 Traes_6BL_ED05910F9 Traes_6BL_EF428EFF2 Traes_6BL_F330E7BCB Traes_6BS_08817BB20 Traes_6BS_1155DB1BE Traes_6BS_11D740D89 Traes_6BS_215AB5FF8 Traes_6BS_32CB3FA67 Traes_6BS_4698671B3 Traes_6BS_4A645EB4B Traes_6BS_4B40F6372
Traes_6BS_52F974D70 Traes_6BS_57C707F5F Traes_6BS_5CF9E0046 Traes_6BS_5EFD2BB72 Traes_6BS_6B3D7315B Traes_6BS_714439F7F Traes_6BS_728C36699 Traes_6BS_736D95F6C1 Traes_6BS_9B80698D3 Traes_6BS_AFEDB5738 Traes_6BS_C372A822F Traes_6BS_C67376A54 Traes_6BS_F0D0B2F85 Traes_6DL_09E90F538 Traes_6DL_1682C925C Traes_6DL_19828A069 Traes_6DL_1B9FBE0921 Traes_6DL_1C1F5DBA0 Traes_6DL_20A343A96 Traes_6DL_237C26703 Traes_6DL_242DAAAF0 Traes_6DL_2807D89841 Traes_6DL_28E2300D6 Traes_6DL_2BBE97178 Traes_6DL_2E2C867E9
Traes_6DL_4312D18CF Traes_6DL_4B727D3E7 Traes_6DL_5E7B1EA4D Traes_6DL_6AEB2A3DF Traes_6DL_785C87B87 Traes_6DL_81A50FE0F Traes_6DL_8AEEDAA15 Traes_6DL_8FCA98FC5 Traes_6DL_9853FE3E5 Traes_6DL_A20148997 Traes_6DL_A95D94DAE Traes_6DL_AB13E363A Traes_6DL_B8E1DF3CF Traes_6DL_BC5CF98D1 Traes_6DL_BEDFBC80F Traes_6DL_C00712716 Traes_6DL_C2BF14B7D Traes_6DL_C348AA09E Traes_6DL_C44F19089 Traes_6DL_C998EE8BE Traes_6DL_C998EE8BE1 Traes_6DL_CE204FBC0 Traes_6DL_D04DA5DFB Traes_6DL_D4F2CDDDC Traes_6DL_D582C5427
Traes_6DL_D8C428186 Traes_6DL_DE5D1D2FD Traes_6DL_E4AD5269F Traes_6DL_F3E955586 Traes_6DL_F92A8E35F Traes_6DS_17C21940C Traes_6DS_2F56AA4F3 Traes_6DS_36CB0C5AA Traes_6DS_593E364A7 Traes_6DS_6115C576B Traes_6DS_9CE96E1E5 Traes_6DS_B498AFDCA Traes_6DS_C0BF3018B Traes_6DS_C3E4CCAAC Traes_6DS_CE3DE16AC Traes_6DS_CF78382BC Traes_6DS_D2658E3DE Traes_6DS_D41FE990E Traes_6DS_D696B4DD8 Traes_6DS_DC698DBA3 Traes_6DS_DFD77F306 Traes_6DS_E35D3E8AD Traes_6DS_F0FC6A475 Traes_6DS_F17781189 Traes_6DS_F97750CEE
Traes_6DS_FF48D4479 Traes_7AL_04A38CA6B Traes_7AL_18E841DD1 Traes_7AL_20DD351C2 Traes_7AL_233D0A42E Traes_7AL_2585DE9FB Traes_7AL_28E45C82A Traes_7AL_2D8B863A7 Traes_7AL_33B58D8DB Traes_7AL_35E9A3E91 Traes_7AL_4636AD6B7 Traes_7AL_480083BC2 Traes_7AL_5A3C49419 Traes_7AL_7929E4A021 Traes_7AL_8481A6FD7 Traes_7AL_8DAD634B9 Traes_7AL_90C8293BF Traes_7AL_9C254639D Traes_7AL_A614AAB71 Traes_7AL_B04A9065D Traes_7AL_B12FF7354 Traes_7AL_BE3253C8F Traes_7AL_CDA956087 Traes_7AL_D7DF5B535 Traes_7AL_E72EC7B2C
Traes_7AL_F0109DF7C Traes_7AS_07A5CF8FF Traes_7AS_0C70395CB Traes_7AS_164E878E5 Traes_7AS_227CBF93D Traes_7AS_274B1B16C Traes_7AS_357FE98BE Traes_7AS_3AF0AF0DB Traes_7AS_451074912 Traes_7AS_6A3252157 Traes_7AS_6D1B91322 Traes_7AS_753D06790 Traes_7AS_7DB94A25D Traes_7AS_8598FEBA5 Traes_7AS_9C283FE66 Traes_7AS_9E64AEFF8 Traes_7AS_A8D17AEAC Traes_7AS_A94491411 Traes_7AS_AE277A1F3 Traes_7AS_AE277A1F31 Traes_7AS_B261ECC85 Traes_7AS_B71C74E86 Traes_7AS_BE2AA7ACB Traes_7AS_DD30B30B3 Traes_7AS_F0A544E3E
Traes_7AS_F1FFE8C17 Traes_7AS_F69BFB93E Traes_7AS_F973262EB1 Traes_7BL_096916DC5 Traes_7BL_1B73F54E0 Traes_7BL_20078E949 Traes_7BL_316B6BB42 Traes_7BL_31D07F7DD Traes_7BL_39451C0EC Traes_7BL_4A080898E Traes_7BL_4C45F5D62 Traes_7BL_6BDA2FFAF Traes_7BL_833EB518D Traes_7BL_91E996D71 Traes_7BL_9868A774F Traes_7BL_B8F43EFA7 Traes_7BL_BE727FEA0 Traes_7BL_CF7FDD9D8 Traes_7BL_F1FD13B12 Traes_7BS_144359B22 Traes_7BS_1F4C5C328 Traes_7BS_3C649CF2D Traes_7BS_5FED8CD061 Traes_7BS_984D5C4A3 Traes_7BS_B3760E6E5
Traes_7BS_C43C59E85 Traes_7BS_DEA0D9A48 Traes_7BS_EBDC84534 Traes_7BS_F3B39F1B8 Traes_7BS_F76C39B26 Traes_7DL_0176A3542 Traes_7DL_081B6948B Traes_7DL_11F82DB67 Traes_7DL_1D232C2D7 Traes_7DL_1D415A4CF Traes_7DL_1FC95654F Traes_7DL_281C74D0E Traes_7DL_3E4083673 Traes_7DL_4661A09BA Traes_7DL_4CE2DE5EB Traes_7DL_4DDDFE9DE Traes_7DL_522AE5DE9 Traes_7DL_57C0CF378 Traes_7DL_5CA7F86A2 Traes_7DL_6511AD958 Traes_7DL_686855EB9 Traes_7DL_83F65B888 Traes_7DL_85376794B Traes_7DL_8711D31FE Traes_7DL_88C5DE3C4
Traes_7DL_8CF7CD3B2 Traes_7DL_B0EA9E3F4 Traes_7DL_B1B41F171 Traes_7DL_B2DEFE444 Traes_7DL_B3F049C69 Traes_7DL_B611EFE95 Traes_7DL_B739806641 Traes_7DL_B7D60090F Traes_7DL_C3F07D103 Traes_7DL_D810BBA8B Traes_7DL_DD41A819B Traes_7DL_DF9BB0988 Traes_7DL_E14B4063D Traes_7DL_E9231DFA4 Traes_7DL_FE072E57E Traes_7DS_0B74D3494 Traes_7DS_18AAE7AA4 Traes_7DS_19B90A95F Traes_7DS_359D0C1FB Traes_7DS_4509F00BD Traes_7DS_50D8E94F3 Traes_7DS_578765829 Traes_7DS_581C93D9F Traes_7DS_7E575B098 Traes_7DS_869CEA4EA
Traes_7DS_86E0BBC6D Traes_7DS_923940091 Traes_7DS_9ACB673AD Traes_7DS_BB066C662 Traes_7DS_BBD6C737C Traes_7DS_BE450AFCF Traes_7DS_C0290B141 Traes_7DS_C127E2724 Traes_7DS_C3156CCF6 Traes_7DS_D417E8FEF Traes_7DS_DA68E00EB Traes_7DS_E2E326A44 Traes_7DS_E331C4F4F Traes_7DS_E4D363C37 Traes_7DS_EEC79EA14 Traes_7DS_F21D3B8F1 Traes_7DS_F2A50E14F Traes_7DS_F7A4607C5
